L-tyrosine degradation I

Organism: Theobroma cacao
Source: CocoaCyc enzyme list, placed on PMN pathways by enzyme name (computationally predicted pathway/genome database)

Identifier: TYRFUMCAT-PWY
Synonyms: tyrosine fumarate catabolism
Pathway class: L-tyrosine Degradation
Evidence in the reference record: computational

Summary (from the reference record of this pathway):
This pathway of L-tyrosine degradation has been characterized in mammals, some bacteria, and the fungi Aspergillus nidulans and Aspergillus fumigatus [PMID 9734339, 7568087, 15262943, 19028908] and reviewed in [PMID 15581571] and [PMID 11567547]. L-Phenylalanine degradation shares this pathway after its initial hydroxylation to L-tyrosine (see MetaCyc pathway L-phenylalanine degradation I (aerobic)). Aspergillus nidulans also degrades phenylacetate via 2-hydroxyphenylacetate to homogentisate using this pathway [PMID 7673153]. The pathway ends in intermediates of central metabolism, as indicated by the pathway links. Deficiencies of enzymes in this pathway have been associated with several human genetic disorders (as indicated in the comments for the individual enzymes in this pathway). Homogentisate is a central intermediate. In addition to being further catabolized, it can also be a biosynthetic precursor for melanins (in [PMID 8071207]), and is used by higher plants in the biosynthesis of plastoquinone and tocopherols (in [PMID 15157070] and reviewed in [PMID 15581571]) (see MetaCyc pathways plastoquinol-9 biosynthesis I and vitamin E biosynthesis (tocopherols)).

This pathway does not occur in Escherichia coli and Salmonella, which cannot utilize L-tyrosine as a carbon and energy source (McFall, E. and Newman E. G. in [Neidhardt87]). The pathway is also lacking in the yeast Saccharomyces cerevisiae which uses a limited number of carbon sources for growth, but can use most amino acids as sole nitrogen source (in [PMID 15933030]) (see MetaCyc pathways L-phenylalanine degradation II (anaerobic) and L-phenylalanine degradation III).

A variation of this pathway has been reported in some Gram positive bacteria that can degrade L-tyrosine via 2,5-dihydroxyphenylacetate (homoprotocatechuate), rather than homogentisate, to pyruvate and succinate [PMID 931949, 20216]. Another variation has been shown in the gram positive bacterium Nocardia sp. 239 which can degrade L-tyrosine to homogentisate via p-hydroxyphenylpyruvate, p-hydroxyphenylacetaldehyde, and p-hydroxyphenylacetate. D- and L-phenylalanine were similarly degraded by this organism via the corresponding non-hydroxylated compounds [deBoer88a]. There is also evidence that the yeast Yarrowia lipolytica can degrade tyrosine to homogentisate through these intermediates [PMID 11472920]. Among the archaea, however, there is little information regarding aromatic amino acid degradation, even in the well studied hyperthermophile Pyrococcus furiosus (in [PMID 15803651]), although a preliminary pathway has been proposed [PMID 8206994].

Reaction steps:
1. L-tyrosine + 2-oxoglutarate <=> 3-(4-hydroxyphenyl)pyruvate + L-glutamate (EC 2.6.1.1, 2.6.1.57, 2.6.1.5, 2.6.1.27; TYROSINE-AMINOTRANSFERASE-RXN)
   enzyme: tyrosine aminotransferase, encoded by Thecc.02G184300, Thecc.07G097100, Thecc.06G081300, Thecc.02G184200, Thecc.02G184400, Thecc.02G184800, Thecc.03G162800, Thecc.09G144900, Thecc.02G256900
2. 3-(4-hydroxyphenyl)pyruvate + dioxygen => CO2 + homogentisate (EC 1.13.11.27; 4-HYDROXYPHENYLPYRUVATE-DIOXYGENASE-RXN)
   enzyme: 4-hydroxyphenylpyruvate dioxygenase, encoded by Thecc.01G169100, Thecc.01G168800, Thecc.01G168600
3. dioxygen + homogentisate => H+ + 4-maleyl-acetoacetate (EC 1.13.11.5; HOMOGENTISATE-12-DIOXYGENASE-RXN)
   enzyme: homogentisate oxygenase, encoded by Thecc.07G102400
4. 4-maleyl-acetoacetate => 4-fumaryl-acetoacetate (EC 5.2.1.2; MALEYLACETOACETATE-ISOMERASE-RXN)
   no enzyme is linked to this step in the database
5. 4-fumaryl-acetoacetate + H2O => fumarate + acetoacetate + H+ (EC 3.7.1.2; FUMARYLACETOACETASE-RXN)
   enzyme: fumarylacetoacetate hydrolase, encoded by Thecc.06G232800

Genes (14): Thecc.02G184300, Thecc.07G097100, Thecc.06G081300, Thecc.02G184200, Thecc.02G184400, Thecc.02G184800, Thecc.03G162800, Thecc.09G144900, Thecc.02G256900, Thecc.01G169100, Thecc.01G168800, Thecc.01G168600, Thecc.07G102400, Thecc.06G232800
